One subsystem of Path2Models BMID000000140952, a genome-scale metabolic model of Desulfotomaculum kuznetsovii (strain DSM 6115 / VKM B-1805 / 17): 4 reactions and 8 genes.
The model assigns no subsystems; reactions are grouped by the KEGG pathway of their KEGG reaction, so a group may be only a fragment of its pathway. Arrows are two-way because the pipeline did not curate directions.

reaction | equation | compartment | EC | gene rule | PMID
dTDP-6-deoxy-L-talose:NADP+ 4-oxidoreductase | H(+) + dTDP-4-dehydro-6-deoxy-L-mannose(2-) + NADPH <-> NADP(+) + dTDP-6-deoxy-beta-L-mannose | intracellular | 1.1.1.133, 1.1.1.134 | Desku_0718 or MetaCyc_GHV4_742_MONOMER | -
dTDP-4-dehydro-6-deoxy-D-glucose 3,5-epimerase | dTDP-4-dehydro-6-deoxy-L-mannose(2-) <-> dTDP-4-dehydro-6-deoxy-alpha-D-glucose | intracellular | 5.1.3.13 | Desku_0717 or MetaCyc_GHV4_741_MONOMER | -
dTDPglucose 4,6-hydro-lyase | H2O + dTDP-4-dehydro-6-deoxy-alpha-D-glucose <-> dTDP-alpha-D-glucose | intracellular | 4.2.1.46 | Desku_0719 or MetaCyc_GHV4_743_MONOMER | -
dTTP:alpha-D-glucose-1-phosphate thymidylyltransferase | H(+) + diphosphate(3-) + dTDP-alpha-D-glucose <-> H(+) + dTTP(3-) + alpha-D-glucose 1-phosphate(2-) | intracellular | 2.7.7.24, 2.7.7.33 | Desku_0716 or MetaCyc_GHV4_740_MONOMER | -

Subsystem: Polyketide sugar unit biosynthesis